7-cyano-7-deazaguanine biosynthesis in Photobacterium lipolyticum

Class: Purine metabolism. Proteins placed by automatic annotation (unreviewed entries).

Member: 6-carboxytetrahydropterin synthase (EC 4.1.2.50). Genes: C9I89_13390 (A0A2T3MWI0)
  7,8-dihydroneopterin 3'-triphosphate + H2O = 6-carboxy-5,6,7,8-tetrahydropterin + triphosphate + acetaldehyde + 2 H(+) [RHEA:27966]
Member: 7-carboxy-7-deazaguanine synthase (EC 4.3.99.3). Genes: queE (C9I89_00535, A0A2T3N447)
  6-carboxy-5,6,7,8-tetrahydropterin + H(+) = 7-carboxy-7-carbaguanine + NH4(+) [RHEA:27974]
Member: 7-cyano-7-deazaguanine synthase (EC 6.3.4.20). Genes: queC (C9I89_02255, A0A2T3N555)
  7-carboxy-7-carbaguanine + NH4(+) + 2 ATP = 7-cyano-7-carbaguanine + 2 AMP + 2 diphosphate + 2 H(+) [RHEA:27982]
